Pathway: Phenylalanine, tyrosine and tryptophan biosynthesis - Lutibacter profundi
KEGG pathway lut00400
Organism: Lutibacter profundi (Prokaryotes > Bacteria > Bacteroidota > Lutibacter)
Genes are placed on KEGG's reference pathway by orthology. The organism may not use every step.
Class: Metabolism > Amino acid metabolism

Tryptophan biosynthesis, chorismate => tryptophan (module M00023, complete in this genome):
1. Chorismate => Anthranilate. Chorismate + Ammonia <=> Anthranilate + Pyruvate + H2O (R00985, EC 4.1.3.27). Catalysed by anthranilate synthase component I: Lupro_05420; anthranilate synthase component II: Lupro_05415. Alternatively: Chorismate + L-Glutamine <=> Anthranilate + Pyruvate + L-Glutamate (R00986, EC 4.1.3.27). Catalysed by anthranilate synthase component I: Lupro_05420; anthranilate synthase component II: Lupro_05415.
2. Anthranilate <=> N-(5-Phospho-D-ribosyl)anthranilate. N-(5-Phospho-D-ribosyl)anthranilate + Diphosphate <=> Anthranilate + 5-Phospho-alpha-D-ribose 1-diphosphate (R01073, EC 2.4.2.18). Catalysed by anthranilate phosphoribosyltransferase: Lupro_05410.
3. N-(5-Phospho-D-ribosyl)anthranilate <=> 1-(2-Carboxyphenylamino)-1-deoxy-D-ribulose 5-phosphate (R03509, EC 5.3.1.24). Catalysed by phosphoribosylanthranilate isomerase: Lupro_05395.
4. 1-(2-Carboxyphenylamino)-1-deoxy-D-ribulose 5-phosphate <=> Indoleglycerol phosphate. 1-(2-Carboxyphenylamino)-1-deoxy-D-ribulose 5-phosphate <=> Indoleglycerol phosphate + CO2 + H2O (R03508, EC 4.1.1.48). Catalysed by indole-3-glycerol phosphate synthase: Lupro_05400.
5. Indoleglycerol phosphate <=> L-Tryptophan. L-Serine + Indoleglycerol phosphate <=> L-Tryptophan + D-Glyceraldehyde 3-phosphate + H2O (R02722, EC 4.2.1.20). Catalysed by tryptophan synthase alpha chain: Lupro_05385; tryptophan synthase beta chain: Lupro_05390.

Shikimate pathway, phosphoenolpyruvate + erythrose-4P => chorismate (module M00022, partly present):
1. Phosphoenolpyruvate + D-Erythrose 4-phosphate => 2-Dehydro-3-deoxy-D-arabino-heptonate 7-phosphate. Reaction R01826. No gene is listed for this step.
2. 2-Dehydro-3-deoxy-D-arabino-heptonate 7-phosphate => 3-Dehydroquinate. 2-Dehydro-3-deoxy-D-arabino-heptonate 7-phosphate <=> 3-Dehydroquinate + Orthophosphate (R03083, EC 4.2.3.4). Catalysed by 3-dehydroquinate synthase: Lupro_01020.
3. 3-Dehydroquinate <=> 3-Dehydroshikimate. 3-Dehydroquinate <=> 3-Dehydroshikimate + H2O (R03084, EC 4.2.1.10). Catalysed by 3-dehydroquinate dehydratase II: Lupro_01350.
4. 3-Dehydroshikimate <=> Shikimate. Reaction R02413. No gene is listed for this step.
5. Shikimate => Shikimate 3-phosphate. ATP + Shikimate <=> ADP + Shikimate 3-phosphate (R02412, EC 2.7.1.71). Catalysed by shikimate kinase: Lupro_01765.
6. Shikimate 3-phosphate <=> 5-O-(1-Carboxyvinyl)-3-phosphoshikimate. Phosphoenolpyruvate + Shikimate 3-phosphate <=> Orthophosphate + 5-O-(1-Carboxyvinyl)-3-phosphoshikimate (R03460, EC 2.5.1.19). Catalysed by 3-phosphoshikimate 1-carboxyvinyltransferase: Lupro_10765.
7. 5-O-(1-Carboxyvinyl)-3-phosphoshikimate => Chorismate. 5-O-(1-Carboxyvinyl)-3-phosphoshikimate <=> Chorismate + Orthophosphate (R01714, EC 4.2.3.5). Catalysed by chorismate synthase: Lupro_04295.

Phenylalanine biosynthesis, chorismate => phenylpyruvate => phenylalanine (module M00024, partly present):
1. Chorismate <=> Prephenate (R01715, EC 5.4.99.5). Catalysed by chorismate mutase: Lupro_06120.
2. Prephenate => Phenylpyruvate. Prephenate <=> Phenylpyruvate + H2O + CO2 (R01373, EC 4.2.1.51). Catalysed by prephenate dehydratase: Lupro_06135.
3. Phenylpyruvate <=> L-Phenylalanine. L-Phenylalanine + 2-Oxoglutarate <=> Phenylpyruvate + L-Glutamate (R00694, EC 2.6.1.1, 2.6.1.9). Catalysed by aspartate aminotransferase: Lupro_03375, Lupro_06985; histidinol-phosphate aminotransferase: Lupro_02470.

Tyrosine biosynthesis, chorismate => HPP => tyrosine (module M00025, partly present):
1. Chorismate <=> Prephenate. Reaction R01715 (Lupro_06120), as in step 1 of module M00024.
2. Prephenate <=> 3-(4-Hydroxyphenyl)pyruvate. Prephenate + NAD+ <=> 3-(4-Hydroxyphenyl)pyruvate + CO2 + NADH + H+ (R01728, EC 1.3.1.12). Catalysed by prephenate dehydrogenase: Lupro_06125.
3. 3-(4-Hydroxyphenyl)pyruvate <=> L-Tyrosine. L-Tyrosine + 2-Oxoglutarate <=> 3-(4-Hydroxyphenyl)pyruvate + L-Glutamate (R00734, EC 2.6.1.1, 2.6.1.9). Catalysed by aspartate aminotransferase: Lupro_03375, Lupro_06985; histidinol-phosphate aminotransferase: Lupro_02470.

Further reactions:
  L-Arogenate => L-Phenylalanine. L-Arogenate <=> L-Phenylalanine + H2O + CO2 (R00691, EC 4.2.1.51). Catalysed by prephenate dehydratase: Lupro_06135.
  Indoleglycerol phosphate <=> Indole. Indoleglycerol phosphate <=> Indole + D-Glyceraldehyde 3-phosphate (R02340, EC 4.2.1.20). Catalysed by tryptophan synthase alpha chain: Lupro_05385; tryptophan synthase beta chain: Lupro_05390.
  Indole => L-Tryptophan. L-Serine + Indole <=> L-Tryptophan + H2O (R00674, EC 4.2.1.20). Catalysed by tryptophan synthase alpha chain: Lupro_05385; tryptophan synthase beta chain: Lupro_05390.
  L-Phenylalanine => L-Tyrosine. Tetrahydrobiopterin + L-Phenylalanine + Oxygen <=> Dihydrobiopterin + L-Tyrosine + H2O (R01795, EC 1.14.16.1). Catalysed by phenylalanine-4-hydroxylase: Lupro_06870.

Modules complete in this genome:
  Tryptophan biosynthesis, chorismate => tryptophan (M00023)
